Organism: Rhodococcus spongiicola. Proteins placed by automatic annotation (unreviewed entries).

Member: glycine hydroxymethyltransferase (EC 2.1.2.1). Genes: glyA (EF834_01595, A0A3S3CUW0)
  (6R)-5,10-methylene-5,6,7,8-tetrahydrofolate + glycine + H2O = (6S)-5,6,7,8-tetrahydrofolate + L-serine [RHEA:15481]
Member: methylenetetrahydrofolate reductase (NADH) (EC 1.5.1.54); methylenetetrahydrofolate reductase [NAD(P)H] (EC 1.5.1.20). Genes: metF (EF834_16890, A0A3S3AH26)
  (6S)-5-methyl-5,6,7,8-tetrahydrofolate + NAD(+) = (6R)-5,10-methylene-5,6,7,8-tetrahydrofolate + NADH + H(+) [RHEA:19821]
Member: methenyltetrahydrofolate cyclohydrolase (EC 3.5.4.9); methylenetetrahydrofolate dehydrogenase (NADP(+)) (EC 1.5.1.5). Genes: folD (EF834_05335, A0A3S3E2M9)
  (6R)-5,10-methenyltetrahydrofolate + H2O = (6R)-10-formyltetrahydrofolate + H(+) [RHEA:23700]
  (6R)-5,10-methylene-5,6,7,8-tetrahydrofolate + NADP(+) = (6R)-5,10-methenyltetrahydrofolate + NADPH [RHEA:22812]

Pathway: tetrahydrofolate interconversion (one-carbon metabolism) in Rhodococcus spongiicola.
